Reactions with no subsystem in unclassified Erysipelatoclostridium (metagenomic species pangenome msp_1700) (part 2 of 2)
Subsystem of Gut microbiome atlas model msp_1700, a genome-scale metabolic model of unclassified Erysipelatoclostridium (metagenomic species pangenome msp_1700). It holds 274 reactions.

134. L-methionine:thioredoxin-disulfide S-oxidoreductase [L-methionine, EC 1.8.4.14
   H2O + L-Methionine + trdox ⇌ trdrd + L-Methionine (R)-S-oxide  (cytosol)

135. L-Histidinal:NAD+ oxidoreductase, EC 1.1.1.23
   2 NADH + H+ + L-Histidine → H2O + 2 NAD + L-Histidinal  (cytosol)

136. (S)-2-Hydroxy-acid:oxygen 2-oxidoreductase, EC 1.1.3.15
   O2 + (S)-2-Hydroxyacid → H2O2 + 2-Oxo acid  (cytosol)

137. rxn05778, EC 1.4.1.1, 1.4.1.2, 1.4.1.3, 1.4.1.4, 1.4.1.5, 1.4.1.7, 1.4.1.8, 1.4.1.9, 1.4.1.10, 1.4.1.12, 1.4.1.15, 1.4.1.19, 1.4.1.20
   NADH + NH3 + 2-Oxo acid → H2O + NAD + alpha-Amino acid  (cytosol)

138. rxn05779, EC 1.4.1.1, 1.4.1.2, 1.4.1.3, 1.4.1.4, 1.4.1.5, 1.4.1.7, 1.4.1.8, 1.4.1.9, 1.4.1.10, 1.4.1.12, 1.4.1.15, 1.4.1.19, 1.4.1.20
   NADPH + NH3 + 2-Oxo acid → H2O + NADP + alpha-Amino acid  (cytosol)

139. triacylglycerol acylhydrolase, EC 3.1.1.3, 3.1.1.34, 3.1.1.79
   H2O + Triglyceride → Carboxylic acid + H+ + 1,2-Diacyl-sn-glycerol  (cytosol)

140. 1,2-Diacyl-sn-glycerol acylhydrolase, EC 3.1.1.3
   H2O + 1,2-Diacyl-sn-glycerol → Carboxylic acid + H+ + 2-Glyceride  (cytosol)

141. acyl-[acyl-carrier-protein]:NAD+ oxidoreductase, EC 1.3.1.9
   NADH + H+ + trans-2,3-Dehydroacyl-[acyl-carrier protein] → NAD + Acyl-[acyl-carrier protein]  (cytosol)

142. RCH2NH2:oxygen oxidoreductase(deaminating)(flavin-containing), EC 1.4.3.4, 1.4.3.6, 1.4.3.21
   H2O + O2 + H+ + RCH2NH2 → NH3 + H2O2 + RCHO  (cytosol)

143. Aldehyde:NAD+ oxidoreductase, EC 1.2.1.3
   H2O + NAD + RCHO → NADH + Carboxylic acid + 2 H+  (cytosol)

144. NADH:ubiquinone oxidoreductase, EC 1.6.5.3
   NADH + H+ + Q → NAD + QH2  (cytosol)

145. ATP:[protein]-L-tyrosine O-phosphotransferase (receptor-type), EC 2.7.10.1, 2.7.10.2, 2.7.12.1, 2.7.12.2
   ATP + Protein tyrosine → ADP + Protein tyrosine phosphate  (cytosol)

146. rxn06285, EC 2.1.1.72
   S-Adenosyl-L-methionine + DNA adenine → S-Adenosyl-homocysteine + H+ + DNA 6-methylaminopurine  (cytosol)

147. tRNA-uridine uracilmutase, EC 5.4.99.12
   tRNA uridine → tRNA pseudouridine  (cytosol)

148. (3R)-3-Hydroxyacyl-CoA hydro-lyase, EC 4.2.1.17
   (R)-3-Hydroxyacyl-CoA ⇌ H2O + cis-2,3-Dehydroacyl-CoA  (cytosol)

149. 6-Phospho-beta-D-galactoside 6-phosphogalactohydrolase, EC 3.2.1.85
   H2O + 6-Phospho-beta-D-galactoside → Alcohol + 6-Phospho-D-galactose  (cytosol)

150. thiol-containing-reductant:hydroperoxide oxidoreductase, EC 1.11.1.15
   H2O + Alcohol + R-S-S-R → 2 RSH + ROOH  (cytosol)

151. thiol-containing-reductant:hydroperoxide oxidoreductase, EC 1.11.1.15
   2 RSH + ROOH ⇌ H2O + ROH + R-S-S-R  (cytosol)

152. tRNA-guanine:queuine tRNA-ribosyltransferase, EC 2.4.2.29
   Base Q + tRNA guanine → H+ + Guanine + tRNA queuine  (cytosol)

153. (S)-2-haloacid halidohydrolase, EC 3.8.1.2, 3.8.1.10
   H2O + (S)-2-Haloacid ⇌ 2 H+ + Halide + (R)-2-Hydroxyacid  (cytosol)

154. S-(2-Hydroxyacyl)glutathione hydrolase, EC 3.1.2.6
   H2O + S-(2-Hydroxyacyl)glutathione → GSH + 2-Hydroxy carboxylate  (cytosol)

155. arsenate reductase, EC 1.20.4.1
   2 GSH + 2 H+ + Arsenate ⇌ H2O + Oxidized glutathione + Arsenite  (cytosol)

156. glutathione:NAD+ oxidoreductase, EC 1.8.1.7
   NADH + H+ + Oxidized glutathione → NAD + 2 GSH  (cytosol)

157. (5-Glutamyl)-peptide:amino-acid 5-glutamyltransferase, EC 2.3.2.2
   H+ + Amino acid + (5-L-Glutamyl)-peptide ⇌ Peptide + 5-L-Glutamyl amino acid  (cytosol)

158. (5-Glutamyl)-peptide:amino-acid 5-glutamyltransferase, EC 2.3.2.2
   H+ + Se-Methylselenocysteine + (5-L-Glutamyl)-peptide ⇌ 5-L-Glutamyl-Se-methylselenocysteine + Peptide  (cytosol)

159. Aminoacyl-tRNA aminoacylhydrolase, EC 3.1.1.29
   H2O + N-Substituted aminoacyl-tRNA → H+ + tRNA + N-Substituted amino acid  (cytosol)

160. D-Galactosyl-N-acetyl-D-galactosaminyl-(N-acetylneuraminyl)-D-, EC 3.2.1.23
   H2O + GM1 → Galactose + GM2  (cytosol)

161. Cyanoglycoside glucohydrolase, EC 3.2.1.21
   H2O + Cyanoglycoside → D-Glucose + Cyanohydrin  (cytosol)

162. rxn06889, EC 1.1.1.1
   cis-3-Chloro-2-propene-1-ol → 2 H+ + cis-3-Chloroallyl aldehyde  (cytosol)

163. Formyl-L-methionyl peptide amidohydrolase, EC 3.5.1.88
   H2O + Formyl-L-methionyl peptide ⇌ Formate + H+ + Methionyl peptide  (cytosol)

164. rubredoxin:superoxide oxidoreductase, EC 1.15.1.2
   2 H+ + O2- + Reduced rubredoxin ⇌ H2O2 + Oxidized rubredoxin  (cytosol)

165. rxn07056, EC 3.5.1.1, 3.5.1.2, 3.5.1.3, 3.5.1.4, 3.5.1.5, 3.5.1.6, 3.5.1.12, 3.5.1.19, 3.5.1.20, 3.5.1.29, 3.5.1.30, 3.5.1.35, 3.5.1.38, 3.5.1.42, 3.5.1.43, 3.5.1.44
   H2O + Amide → NH3 + Carboxylic acid  (cytosol)

166. rxn07059, EC 3.5.3.5, 3.5.3.6, 3.5.3.9, 3.5.3.12, 3.5.3.13
   NH3 + Amide → H2O + H+ + Amidines  (cytosol)

167. rxn07846, EC 4.6.1.-
   2 GTP ⇌ 2 PPi + cdiGMP  (cytosol)

168. cyclic bis(3->5')diguanylate 3-guanylylhydrolase, EC 3.1.4.52
   H2O + cdiGMP ⇌ 5'-Phosphoguanylyl(3'->5')guanosine  (cytosol)

169. 3-oxoacyl-[acyl-carrier-protein] reductase (n-C12:1), EC 1.1.1.100
   NADPH + H+ + 3-oxo-cis-dodec-5-enoyl-[acyl-carrier protein] → NADP + (R)-3-hydroxy-cis-dodec-5-enoyl-[acyl-carrier protein]  (cytosol)

170. 3-oxoacyl-[acyl-carrier-protein] reductase (n-C14:1), EC 1.1.1.100
   NADPH + H+ + 3-oxo-cis-myristol-7-eoyl-[acyl-carrier protein] → NADP + (R)-3-hydroxy-cis-myristol-7-eoyl-[acyl-carrier protein]  (cytosol)

171. 3-oxoacyl-[acyl-carrier-protein] reductase (n-C16:1), EC 1.1.1.100
   NADPH + H+ + 3-oxo-cis-palm-9-eoyl-[acyl-carrier protein] → NADP + (R)-3-hydroxy-cis-palm-9-eoyl-[acyl-carrier protein]  (cytosol)

172. 3-oxoacyl-[acyl-carrier-protein] reductase (n-C18:0), EC 1.1.1.100
   NADPH + H+ + 3-Oxooctadecanoyl-[acyl-carrier protein] → NADP + R-3-Hydroxyoctadecanoyl-acyl-carrierprotein-  (cytosol)

173. 3-oxoacyl-[acyl-carrier-protein] reductase (n-C18:1), EC 1.1.1.100
   NADPH + H+ + 3-oxo-cis-vacc-11-enoyl-[acyl-carrier protein] → NADP + (R)-3-hydroxy-cis-vacc-11-enoyl-[acyl-carrier protein]  (cytosol)

174. 3-oxoacyl-[acyl-carrier-protein] reductase (n-C4:0), EC 1.1.1.100
   NADPH + H+ + Acetoacetyl-ACP → NADP + (R)-3-Hydroxyacyl-[acyl-carrier protein]  (cytosol)

175. Arbutin 6-phosphate glucohydrolase, EC 3.2.1.86
   H2O + Arbutin-6P → D-glucose-6-phosphate + Quinol  (cytosol)

176. N-acetyl-D-galactosamine 1-phosphatase (periplasm), EC 3.1.3.10
   H2O + N-Acetyl-D-galactosamine 1-phosphate → Phosphate + H+ + N-Acetyl-D-chondrosamine  (cytosol)

177. N-acetyl-D-glucosamine 1-phosphatase (periplasm), EC 3.1.3.10
   H2O + N-Acetyl-D-glucosamine1-phosphate → Phosphate + H+ + N-Acetyl-D-glucosamine  (cytosol)

178. allantoate amidohydrolase, EC 3.5.3.9
   2 H2O + 2 H+ + Allantoate → CO2 + 2 NH3 + Ureidoglycolate  (cytosol)

179. 4-amino-2-methyl-5-phosphomethylpyrimidine synthetase
   H2O + NAD + AIR → NADH + 2 Formate + 4 H+ + 4-Amino-5-phosphomethyl-2-methylpyrimidine  (cytosol)

180. Biotin synthase, EC 2.8.1.6
   S-Adenosyl-L-methionine + S + Dethiobiotin → L-Methionine + H+ + BIOT + 5'-Deoxyadenosine  (cytosol)

181. diacylglycerol kinase (n-C12:0), EC 2.7.1.107
   ATP + 1,2-Diacyl-sn-glycerol didodecanoyl → ADP + 1,2-didodecanoyl-sn-glycerol 3-phosphate  (cytosol)

182. diacylglycerol kinase (n-C14:0), EC 2.7.1.107
   ATP + 1,2-Diacyl-sn-glycerol ditetradecanoyl → ADP + 1,2-ditetradecanoyl-sn-glycerol 3-phosphate  (cytosol)

183. diacylglycerol kinase (n-C14:1), EC 2.7.1.107
   ATP + 1,2-Diacyl-sn-glycerol ditetradec-7-enoyl → ADP + 1,2-ditetradec-7-enoyl-sn-glycerol 3-phosphate  (cytosol)

184. diacylglycerol kinase (n-C16:0), EC 2.7.1.107
   ATP + 1,2-Diacyl-sn-glycerol dihexadecanoyl → ADP + 1,2-dihexadecanoyl-sn-glycerol 3-phosphate  (cytosol)

185. diacylglycerol kinase (n-C16:1), EC 2.7.1.107
   ATP + 1,2-Diacyl-sn-glycerol dihexadec-9-enoyl → ADP + 1,2-dihexadec-9-enoyl-sn-glycerol 3-phosphate  (cytosol)

186. diacylglycerol kinase (n-C18:0), EC 2.7.1.107
   ATP + 1,2-Diacyl-sn-glycerol dioctadecanoyl → ADP + 1,2-dioctadecanoyl-sn-glycerol 3-phosphate  (cytosol)

187. diacylglycerol kinase (n-C18:1), EC 2.7.1.107
   ATP + 1,2-Diacyl-sn-glycerol dioctadec-11-enoyl → ADP + 1,2-dioctadec-11-enoyl-sn-glycerol 3-phosphate  (cytosol)

188. enoyl-[acyl-carrier-protein] reductase (NADH) (n-C12:1), EC 1.3.1.9
   NADH + H+ + trans-3-cis-5-dodecenoyl-[acyl-carrier protein] → NAD + cis-dodec-5-enoyl-[acyl-carrier protein]  (cytosol)

189. enoyl-[acyl-carrier-protein] reductase (NADH) (n-C14:1), EC 1.3.1.9
   NADH + H+ + trans-3-cis-7-myristoleoyl-[acyl-carrier protein] → NAD + Tetradecenoyl-ACP  (cytosol)

190. glycerol-3-phosphate acyltransferase (C14:1), EC 2.3.1.15
   Glycerol-3-phosphate + Tetradecenoyl-ACP ⇌ ACP + 1-tetradec-7-enoyl-sn-glycerol 3-phosphate  (cytosol)

191. glycerol-3-phosphate acyltransferase (C18:1), EC 2.3.1.15
   Glycerol-3-phosphate + Octadecenoyl-ACP ⇌ ACP + 1-octadec-11-enoyl-sn-glycerol 3-phosphate  (cytosol)

192. enoyl-[acyl-carrier-protein] reductase (NADH) (n-C16:1), EC 1.3.1.9
   NADH + H+ + trans-3-cis-9-palmitoleoyl-[acyl-carrier protein] → NAD + Hexadecenoyl-ACP  (cytosol)

193. glycerol-3-phosphate acyltransferase (C16:1), EC 2.3.1.15
   Glycerol-3-phosphate + Hexadecenoyl-ACP → ACP + 1-hexadec-9-enoyl-sn-glycerol 3-phosphate  (cytosol)

194. enoyl-[acyl-carrier-protein] reductase (NADH) (n-C18:0), EC 1.3.1.9
   NADH + H+ + trans-octadec-2-enoyl-[acyl-carrier protein] → NAD + Octadecanoyl-ACP  (cytosol)

195. glycerol-3-phosphate acyltransferase (C18:0), EC 2.3.1.15
   Glycerol-3-phosphate + Octadecanoyl-ACP → ACP + 1-octadecanoyl-sn-glycerol 3-phosphate  (cytosol)

196. enoyl-[acyl-carrier-protein] reductase (NADH) (n-C18:1), EC 1.3.1.9
   NADH + H+ + trans-3-cis-11-vacceoyl-[acyl-carrier protein] → NAD + Octadecenoyl-ACP  (cytosol)

197. 3-hydroxyacyl-CoA dehydratase (3-hydroxyoctadecanoyl-CoA), EC 4.2.1.17
   H2O + (2E)-Octadecenoyl-CoA → (S)-3-Hydroxyoctadecanoyl-CoA  (cytosol)

198. glycerol-3-phosphate acyltransferase (C12:0), EC 2.3.1.15
   Glycerol-3-phosphate + Dodecanoyl-ACP → ACP + 1-dodecanoyl-sn-glycerol 3-phosphate  (cytosol)

199. glycerol-3-phosphate acyltransferase (C14:0), EC 2.3.1.15
   Glycerol-3-phosphate + Myristoyl-ACP → ACP + 1-tetradecanoyl-sn-glycerol 3-phosphate  (cytosol)

200. glycerol-3-phosphate acyltransferase (C16:0), EC 2.3.1.15
   Glycerol-3-phosphate + Palmitoyl-ACP → ACP + 1-hexadecanoyl-sn-glycerol 3-phosphate  (cytosol)

201. murein L,D-carboxypeptidase (murein5px4p) (periplasm), EC 3.4.17.13
   H2O + two disacharide linked murein units, pentapeptide crosslinked tetrapeptide (A2pm->D-ala) (middle of chain) ⇌ Ala-Ala + two disacharide linked murein units, tripeptide crosslinked tetrapeptide (A2pm->D-ala) (middle of chain)  (cytosol)

202. murein L,D-carboxypeptidase (murein5p5p) (periplasm), EC 3.4.17.13
   H2O + two linked disacharide pentapeptide murein units (uncrosslinked, middle of chain) ⇌ Ala-Ala + two linked disacharide pentapeptide and tripeptide murein units (uncrosslinked, middle of chain)  (cytosol)

203. Nucleoside triphosphate tripolyhydrolase, EC 3.1.5.1
   H2O + GTP → H+ + Guanosine + Triphosphate  (cytosol)

204. Phosphatidylglycerol synthase (n-C12:0), EC 2.7.8.5
   Glycerol-3-phosphate + CDP-1,2-didodecanoylglycerol ⇌ CMP + Phosphatidylglycerophosphate didodecanoyl  (cytosol)

205. Phosphatidylglycerol synthase (n-C14:0), EC 2.7.8.5
   Glycerol-3-phosphate + CDP-1,2-ditetradecanoylglycerol ⇌ CMP + Phosphatidylglycerophosphate ditetradecanoyl  (cytosol)

206. Phosphatidylglycerol synthase (n-C14:1), EC 2.7.8.5
   Glycerol-3-phosphate + CDP-1,2-ditetradec-7-enoylglycerol ⇌ CMP + Phosphatidylglycerophosphate ditetradec-7-enoyl  (cytosol)

207. Phosphatidylglycerol synthase (n-C16:0), EC 2.7.8.5
   Glycerol-3-phosphate + CDP-1,2-dihexadecanoylglycerol → CMP + Phosphatidylglycerophosphate dihexadecanoyl  (cytosol)

208. Phosphatidylglycerol synthase (n-C16:1), EC 2.7.8.5
   Glycerol-3-phosphate + CDP-1,2-dihexadec-9-enoylglycerol ⇌ CMP + Phosphatidylglycerophosphate dihexadec-9-enoyl  (cytosol)

209. Phosphatidylglycerol synthase (n-C18:0), EC 2.7.8.5
   Glycerol-3-phosphate + CDP-1,2-dioctadecanoylglycerol ⇌ CMP + Phosphatidylglycerophosphate dioctadecanoyl  (cytosol)

210. Phosphatidylglycerol synthase (n-C18:1), EC 2.7.8.5
   Glycerol-3-phosphate + CDP-1,2-dioctadec-11-enoylglycerol ⇌ CMP + Phosphatidylglycerophosphate dioctadec-11-enoyl  (cytosol)

211. L-sorbitol dehydrogenase (L-sorbose-producing), EC 1.1.1.14
   NADH + H+ + L-Sorbose → NAD + D-Gulitol  (cytosol)

212. 1,4-alpha-glucan branching enzyme, EC 2.4.1.18
   Amylose ⇌ Glycogen  (cytosol)

213. cpd00155 phosphorylase, EC 2.4.1.1
   Phosphate + H+ + Glycogen ⇌ Glucose-1-phosphate + glycogen(n-1)  (cytosol)

214. glycogen phosphorylase, EC 2.4.1.1
   Phosphate + H+ + branching glycogen ⇌ Glucose-1-phosphate + glycogen(n-1)branch  (cytosol)

215. 1,4-alpha-glucan branching enzyme (glycogen -> bglycogen), EC 2.4.1.18
   Glycogen ⇌ branching glycogen  (cytosol)

216. glutamate-5-semialdehyde dehydrogenase, EC 1.2.1.41
   NADH + L-Glutamyl 5-phosphate ⇌ NAD + Phosphate + L-Glutamate5-semialdehyde  (cytosol)

217. 3-hydroxyacyl-CoA dehydratase (3-hydroxyhexacosyl-CoA), peroxisomal, EC 4.2.1.17
   H2O + trans-Hexacos-2-enoyl-CoA ⇌ (S)-3-Hydroxyhexacosyl-CoA  (cytosol)

218. biotin synthase, EC 2.8.1.6
   S + Dethiobiotin → 2 H+ + BIOT  (cytosol)

219. mevalonate kinase (gtp), EC 2.7.1.36
   GTP + Mevalonic acid → GDP + 5-phosphomevalonate  (cytosol)

220. dihydroxy-acid dehydratase (2,3-dihydroxy-3-methylpentanoate), EC 4.2.1.9
   2,3-Dihydroxy-3-methylvalerate → H2O + (R)-2-Oxo-3-methylpentanoate  (cytosol)

221. alpha-amylase, EC 3.2.1.1
   Starch ⇌ Dextrin  (cytosol)

222. Salicin 6-phosphate glucohydrolase, EC 3.2.1.86
   H2O + Salicin-6P → D-glucose-6-phosphate + Saligenin  (cytosol)

223. xylan 1,4-beta-xylosidase, EC 3.2.1.37
   H2O + 1,4-beta-D-Xylan ⇌ Xylose  (cytosol)

224. NAD kinase (GTP), EC 2.7.1.23
   NAD + GTP → NADP + GDP  (cytosol)

225. NAD kinase (dGTP), EC 2.7.1.23
   NAD + dGTP → NADP + dGDP  (cytosol)

226. NAD kinase (dTTP), EC 2.7.1.23
   NAD + TTP → NADP + dTDP  (cytosol)

227. 2,3-diketo-5-methylthio-1-phosphopentane degradation reaction
   3 H2O + 2,3-diketo5-methylthio-1-phosphopentane → Phosphate + Formate + 7 H+ + 4-methylthio 2-oxobutyrate  (cytosol)

228. CDP-glycerol:poly(glycerophosphate) glycerophosphotransferase, EC 2.7.8.12
   45 CDPglycerol + N-Acetyl-beta-D-mannosaminyl-1,4-N-acetyl-D- glucosaminyldiphosphoundecaprenol → 45 CMP + Prenol-45n teichoic acid  (cytosol)

229. palmitoyl-glycerol-3-phosphate O-acyltransferase, EC 2.3.1.15
   Glycerol-3-phosphate + Palmitoyl-CoA → CoA + 1-hexadecanoyl-sn-glycerol 3-phosphate  (cytosol)

230. myristoyl-glycerol-3-phosphate O-acyltransferase, EC 2.3.1.15
   Glycerol-3-phosphate + Myristoyl-CoA → CoA + 1-tetradecanoyl-sn-glycerol 3-phosphate  (cytosol)

231. isoheptadecanoyl-glycerol-3-phosphate O-acyltransferase, EC 2.3.1.15
   Glycerol-3-phosphate + fa11coa → CoA + 1-isoheptadecanoyl-sn-glycerol 3-phosphate  (cytosol)

232. anteisoheptadecanoyl-glycerol-3-phosphate O-acyltransferase, EC 2.3.1.15
   Glycerol-3-phosphate + fa12coa → CoA + 1-anteisoheptadecanoyl-sn-glycerol 3-phosphate  (cytosol)

233. isotetradecanoyl-glycerol-3-phosphate O-acyltransferase, EC 2.3.1.15
   Glycerol-3-phosphate + fa1coa → CoA + 1-isotetradecanoyl-sn-glycerol 3-phosphate  (cytosol)

234. isopentadecanoyl-glycerol-3-phosphate O-acyltransferase, EC 2.3.1.15
   Glycerol-3-phosphate + fa3coa → CoA + 1-isopentadecanoyl-sn-glycerol 3-phosphate  (cytosol)

235. anteisopentadecanoyl-glycerol-3-phosphate O-acyltransferase, EC 2.3.1.15
   Glycerol-3-phosphate + fa4coa → CoA + 1-anteisopentadecanoyl-sn-glycerol 3-phosphate  (cytosol)

236. isohexadecanoyl-glycerol-3-phosphate O-acyltransferase, EC 2.3.1.15
   Glycerol-3-phosphate + fa6coa → CoA + 1-isohexadecanoyl-sn-glycerol 3-phosphate  (cytosol)

237. isoheptadecanoyl-Diacylglycerol kinase, EC 2.7.1.107
   ATP + 1,2-Diisoheptadecanoyl-sn-glycerol → ADP + 1,2-diisoheptadecanoyl-sn-glycerol 3-phosphate  (cytosol)

238. anteisoheptadecanoyl-Diacylglycerol kinase, EC 2.7.1.107
   ATP + 1,2-Dianteisoheptadecanoyl-sn-glycerol → ADP + 1,2-dianteisoheptadecanoyl-sn-glycerol 3-phosphate  (cytosol)

239. isotetradecanoyl-Diacylglycerol kinase, EC 2.7.1.107
   ATP + 1,2-Diisotetradecanoyl-sn-glycerol → ADP + 1,2-diisotetradecanoyl-sn-glycerol 3-phosphate  (cytosol)

240. isopentadecanoyl-Diacylglycerol kinase, EC 2.7.1.107
   ATP + 1,2-Diisopentadecanoyl-sn-glycerol → ADP + 1,2-diisopentadecanoyl-sn-glycerol 3-phosphate  (cytosol)

241. anteisopentadecanoyl-Diacylglycerol kinase, EC 2.7.1.107
   ATP + 1,2-Dianteisopentadecanoyl-sn-glycerol → ADP + 1,2-dianteisopentadecanoyl-sn-glycerol 3-phosphate  (cytosol)

242. isohexadecanoyl-Diacylglycerol kinase, EC 2.7.1.107
   ATP + 1,2-Diisohexadecanoyl-sn-glycerol → ADP + 1,2-diisohexadecanoyl-sn-glycerol 3-phosphate  (cytosol)

243. isoheptadecanoyl-CDPdiacylglycerol:sn-glycerol-3-phosphate 3-phosphatidyltransferase, EC 2.7.8.5
   Glycerol-3-phosphate + CDP-1,2-diisoheptadecanoylglycerol → CMP + Diisoheptadecanoylphosphatidylglycerophosphate  (cytosol)

244. anteisoheptadecanoyl-CDPdiacylglycerol:sn-glycerol-3-phosphate 3-phosphatidyltransferase, EC 2.7.8.5
   Glycerol-3-phosphate + CDP-1,2-dianteisoheptadecanoylglycerol → CMP + Dianteisoheptadecanoylphosphatidylglycerophosphate  (cytosol)

245. isotetradecanoyl-CDPdiacylglycerol:sn-glycerol-3-phosphate 3-phosphatidyltransferase, EC 2.7.8.5
   Glycerol-3-phosphate + CDP-1,2-diisotetradecanoylglycerol → CMP + Diisotetradecanoylphosphatidylglycerophosphate  (cytosol)

246. isopentadecanoyl-CDPdiacylglycerol:sn-glycerol-3-phosphate 3-phosphatidyltransferase, EC 2.7.8.5
   Glycerol-3-phosphate + CDP-1,2-diisopentadecanoylglycerol → CMP + Diisopentadecanoylphosphatidylglycerophosphate  (cytosol)

247. anteisopentadecanoyl-CDPdiacylglycerol:sn-glycerol-3-phosphate 3-phosphatidyltransferase, EC 2.7.8.5
   Glycerol-3-phosphate + CDP-1,2-dianteisopentadecanoylglycerol → CMP + Dianteisopentadecanoylphosphatidylglycerophosphate  (cytosol)

248. isohexadecanoyl-CDPdiacylglycerol:sn-glycerol-3-phosphate 3-phosphatidyltransferase, EC 2.7.8.5
   Glycerol-3-phosphate + CDP-1,2-diisohexadecanoylglycerol → CMP + Diisohexadecanoylphosphatidylglycerophosphate  (cytosol)

249. palmitoyl-lipoteichoic acid synthesis (n=24), linked, unsubstituted, EC 2.7.8.12
   24 CDPglycerol + Diglucosyl-1,2 dipalmitoylglycerol → 24 CMP + Palmitoyllipoteichoic acid (n=24), linked, unsubstituted  (cytosol)

250. myristoyl-lipoteichoic acid synthesis (n=24), linked, unsubstituted, EC 2.7.8.12
   24 CDPglycerol + Diglucosyl-1,2 dimyristoylglycerol → 24 CMP + Myristoyllipoteichoic acid (n=24), linked, unsubstituted  (cytosol)

251. stearoyl-lipoteichoic acid synthesis (n=24), linked, unsubstituted, EC 2.7.8.12
   24 CDPglycerol + Diglucosyl-1,2 distearoylglycerol → 24 CMP + Stearoyllipoteichoic acid (n=24), linked, unsubstituted  (cytosol)

252. isoheptadecanoyl-lipoteichoic acid synthesis (n=24), linked, unsubstituted, EC 2.7.8.12
   24 CDPglycerol + Diglucosyl-1,2 diisoheptadecanoylglycerol → 24 CMP + Isoheptadecanoyllipoteichoic acid (n=24), linked, unsubstituted  (cytosol)

253. anteisoheptadecanoyl-lipoteichoic acid synthesis (n=24), linked, unsubstituted, EC 2.7.8.12
   24 CDPglycerol + Diglucosyl-1,2 dianteisoheptadecanoylglycerol → 24 CMP + Anteisoheptadecanoyllipoteichoic acid (n=24), linked, unsubstituted  (cytosol)

254. isotetradecanoyl-lipoteichoic acid synthesis (n=24), linked, unsubstituted, EC 2.7.8.12
   24 CDPglycerol + Diglucosyl-1,2 diisotetradecanoylglycerol → 24 CMP + Isotetradecanoyllipoteichoic acid (n=24), linked, unsubstituted  (cytosol)

255. isopentadecanoyl-lipoteichoic acid synthesis (n=24), linked, unsubstituted, EC 2.7.8.12
   24 CDPglycerol + Diglucosyl-1,2 diisopentadecanoylglycerol → 24 CMP + Isopentadecanoyllipoteichoic acid (n=24), linked, unsubstituted  (cytosol)

256. anteisopentadecanoyl-lipoteichoic acid synthesis (n=24), linked, unsubstituted, EC 2.7.8.12
   24 CDPglycerol + Diglucosyl-1,2 dianteisopentadecanoylglycerol → 24 CMP + Anteisopentadecanoyllipoteichoic acid (n=24), linked, unsubstituted  (cytosol)

257. isohexadecanoyl-lipoteichoic acid synthesis (n=24), linked, unsubstituted, EC 2.7.8.12
   24 CDPglycerol + Diglucosyl-1,2 diisohexadecanoylglycerol → 24 CMP + Isohexadecanoyllipoteichoic acid (n=24), linked, unsubstituted  (cytosol)

258. Ferrochelatase
   Protoporphyrin + Iron(II) mycobactin T ⇌ Heme + 2 H+ + mycobactin T  (cytosol)

259. ferrochelatase
   Fe2+ + Protoporphyrin ⇌ Heme + 2 H+  (cytosol)

260. Mycobactin Fe transfer
   Iron(II) mycobactin T ⇌ Fe2+ + mycobactin T  (cytosol)

261. TMDSf, EC 2.1.1.45
   5-10-Methylenetetrahydrofolate + dUMP + FMNH2 ⇌ FMN + Tetrahydrofolate + dTMP  (cytosol)

262. 5,6,7,8-Tetrahydrofolate:NAD+ oxidoreductase, EC 1.5.1.3
   NAD + Tetrahydrofolate → NADH + 3 H+ + Folate  (cytosol)

263. 5,6,7,8-Tetrahydrofolate:NADP+ oxidoreductase, EC 1.5.1.3
   NADP + Tetrahydrofolate → NADPH + 3 H+ + Folate  (cytosol)

264. S-Adenosyl-L-methionine:tRNA (uracil-5-)-methyltransferase, EC 2.1.1.35
   S-Adenosyl-L-methionine + tRNA uridine → S-Adenosyl-homocysteine + H+ + tRNA containing thymine  (cytosol)

265. S-Adenosyl-L-methionine:tRNA (guanine-N1-)-methyltransferase, EC 2.1.1.31
   S-Adenosyl-L-methionine + tRNA guanine → S-Adenosyl-homocysteine + H+ + tRNA containing N1-methylguanine  (cytosol)

266. rxn11599, EC 3.5.2.6
   H2O + Penicillin G → H+ + Benzylpenicilloic acid  (cytosol)

267. S-Adenosyl-L-methionine:tRNA (uracil-5-)-methyltransferase, EC 2.1.1.35
   S-Adenosyl-L-methionine + tRNA UpsiC → S-Adenosyl-homocysteine + H+ + tRNA TpsiC  (cytosol)

268. adenine phosphoribosyltransferase, EC 2.4.2.7
   PPi + AICAR ⇌ PRPP + C04051  (cytosol)

269. 3-Hydroxybutyryl-CoA-hydratase
   H2O + Crotonyl-CoA ⇌ 3-Hydroxybutyryl-CoA  (cytosol)

270. 3-Hydroxybutyryl-CoA-reductase
   NAD + 3-Hydroxybutyryl-CoA ⇌ NADH + H+ + Acetoacetyl-CoA  (cytosol)

271. proline oxidase, EC 1.5.1.2
   L-Proline + Ubiquinone-8 → H+ + 1-Pyrroline-5-carboxylate + Ubiquinol-8  (cytosol)

272. Peptidoglycan subunit synthesis
   2 Undecaprenyl-diphospho-N-acetylmuramoyl--N-acetylglucosamine-L-ala-D-glu-meso-2-6-diaminopimeloyl-D-ala-D-ala → 2 H+ + 2 Bactoprenyl diphosphate + two linked disacharide pentapeptide murein units (uncrosslinked, middle of chain)  (cytosol)

273. indolepyruvate ferredoxin oxidoreductase (hydroxyphenylpyvurate)
   CoA + p-hydroxyphenylpyruvate + 2 ferredoxin (oxidized) 2[4Fe-4S] ⇌ CO2 + H+ + 4-Hydroxyphenylacetyl-CoA + 2 ferredoxin (reduced) 2[4Fe-4S]  (cytosol)

274. Ech Hydrogenase
   ferredoxin (reduced) 2[4Fe-4S] ⇌ ferredoxin (oxidized) 2[4Fe-4S]  (cytosol)